Pathway: Phagosome - Nematostella vectensis (starlet sea anemone)
KEGG pathway nve04145
Organism: Nematostella vectensis (starlet sea anemone) (Eukaryotes > Animals > other Eumetazoa > Cnidarians)
Projected from a reference pathway through KEGG orthologs, so not all of it need apply to this organism.
Class: Cellular Processes > Transport and catabolism

Phagocytosis is the process of taking in relatively large particles by a cell, and is a central mechanism in the tissue remodeling, inflammation, and defense against infectious agents. A phagosome is formed when the specific receptors on the phagocyte surface recognize ligands on the particle surface. After formation, nascent phagosomes progressively acquire digestive characteristics. This maturation of phagosomes involves regulated interaction with the other membrane organelles, including recycling endosomes, late endosomes and lysosomes. The fusion of phagosomes and lysosomes releases toxic products that kill most bacteria and degrade them into fragments. However, some bacteria have strategies to escape the bactericidal mechanisms associated with phagocytosis and survive within host phagocytes.

## Interactions and regulation (reference wiring, genes placed by orthology)
  The complex of 116620132 [EEA1] + 5521656 [RAB5B] binds 5517667 [PIK3C3].

## Genes
  5502196: tyrosine-protein kinase SYK [K05855; EC 2.7.10.2]
  5514209: vesicle-associated membrane protein 3 [K13505]
  116619369: actin, non-muscle 6.2-like [K05692]
  5499712: actin, cytoplasmic [K05692]
  5507558: actin-5 [K05692]
  5509543: actin, cytoplasmic 1 [K05692]
  5509562: actin, cytoplasmic 1 [K05692]
  5510121: actin-2 [K05692]
  5514531: actin, cytoplasmic 1 [K05692]
  5517034: actin, cytoplasmic 1 [K05692]
  5503192: dynamin-1 [K01528; EC 3.6.5.5]
  5515229: dynamin-1 isoform X1 [K01528; EC 3.6.5.5]
  5510532: syntaxin-18 [K08492]
  5514123: vesicle-trafficking protein SEC22b [K08517]
  5513857: phosphatidylinositol 4,5-bisphosphate 3-kinase catalytic subunit beta isoform [K00922; EC 2.7.1.153]
  5520340: phosphatidylinositol 3-kinase regulatory subunit alpha [K02649]
  5515336: GTPase-activating protein and VPS9 domain-containing protein 1 [K27566]
  5515244: rab5 GDP/GTP exchange factor isoform X1 [K20131]
  5521656: ras-related protein Rab-5B [K07888]
  116620132: early endosome antigen 1-like isoform X1 [K12478]
  5517667: phosphatidylinositol 3-kinase catalytic subunit type 3 isoform X1 [K00914; EC 2.7.1.137]
  5516931: hepatocyte growth factor-regulated tyrosine kinase substrate isoform X3 [K12182]
  5504836: V-type proton ATPase catalytic subunit [K02145; EC 7.1.2.2]
  5514639: V-type proton ATPase subunit [K02147]
  5520019: V-type proton ATPase subunit [K02148]

## Compounds on the reference map, across all species
Oxygen; Hydrogen peroxide; Nitric oxide; Superoxide; 1-Phosphatidyl-1D-myo-inositol 3-phosphate
